MapMan bin: RNA processing > RNA surveillance > mRNA deadenylation-dependent decay > mRNA decapping complex > regulatory component DCP1
Species: Triticum aestivum
Database: MapMan bin assignment (PLAZA 5.0)
Identifier: 16.4.2.2.1
Parent bin: RNA processing > RNA surveillance > mRNA deadenylation-dependent decay > mRNA decapping complex

Genes assigned to this bin (8):
LOC123087752, LOC123091491, LOC123096455, LOC123102982, LOC123111133, LOC123114183, LOC123120140, LOC123123671
